A KEGG organism pathway
Organism: Linepithema humile (Argentine ant) (Eukaryotes > Animals > Insects > Hymenoptera)
The steps and any description are KEGG's general ones. This genome's genes are matched to them by orthology.

Reaction sequence 1
1) [Protein]-L-serine => (Xyl)1 (Ser)1. UDP-D-xylose + [Protein]-L-serine <=> UDP + G00154 (R05925, EC 2.4.2.26). Catalysed by protein xylosyltransferase: oxt (105677546).
2) (Xyl)1 (Ser)1 => (Gal)1 (Xyl)1 (Ser)1. UDP-D-galactose + G00154 <=> UDP + G00155 (R05926, EC 2.4.1.133). Catalysed by xylosylprotein 4-beta-galactosyltransferase: beta4GalT7 (105672626).
3) (Gal)1 (Xyl)1 (Ser)1 => (Gal)2 (Xyl)1 (Ser)1. UDP-D-galactose + G00155 <=> UDP + G00156 (R05927, EC 2.4.1.134). Catalysed by galactosylxylosylprotein 3-beta-galactosyltransferase: beta3GalTII (105669725).
4) (Gal)2 (Xyl)1 (Ser)1 => (Gal)2 (GlcA)1 (Xyl)1 (Ser)1. UDP-D-glucuronate + G00156 <=> UDP + G00157 (R05928, EC 2.4.1.135). Catalysed by galactosylgalactosylxylosylprotein 3-beta-glucuronosyltransferase 3: GlcAT-I (105676258).

Reaction sequence 2
1) (Gal)2 (GlcA)1 (Xyl)1 (Ser)1 => (Gal)2 (GlcA)1 (GlcNAc)1 (Xyl)1 (Ser)1. UDP-N-acetyl-D-glucosamine + G00157 <=> UDP + G00162 (R05930, EC 2.4.1.223). Catalysed by alpha-1,4-N-acetylglucosaminyltransferase EXTL3: botv (105674049).
2) (Gal)2 (GlcA)1 (GlcNAc)1 (Xyl)1 (Ser)1 => (Gal)2 (GlcA)2 (GlcNAc)1 (Xyl)1 (Ser)1. UDP-D-glucuronate + G00162 <=> UDP + G00163 (R05935, EC 2.4.1.225). Catalysed by glucuronyl/N-acetylglucosaminyl transferase EXT1: ttv (105675813); glucuronyl/N-acetylglucosaminyl transferase EXT2: sotv (105673709).
3) (Gal)2 (GlcA)2 (GlcNAc)1 (Xyl)1 (Ser)1 => (Gal)2 (GlcA)2 (GlcNAc)2 (Xyl)1 (Ser)1. UDP-N-acetyl-D-glucosamine + G00163 <=> UDP + G00164 (R05936, EC 2.4.1.224). Catalysed by alpha-1,4-N-acetylglucosaminyltransferase EXTL3: botv.

Further reactions
G00164 + UDP-D-glucuronate <=> G00165 + UDP (R10138, EC 2.4.1.225). Catalysed by glucuronyl/N-acetylglucosaminyl transferase EXT1: ttv; glucuronyl/N-acetylglucosaminyl transferase EXT2: sotv.
G00165 + UDP-N-acetyl-D-glucosamine <=> G13062 + UDP (R10139, EC 2.4.1.224). Catalysed by glucuronyl/N-acetylglucosaminyl transferase EXT1: ttv; glucuronyl/N-acetylglucosaminyl transferase EXT2: sotv.

Other genes on the map
sfl (105676489): bifunctional heparan sulfate N-deacetylase/N-sulfotransferase isoform X1 [K02577; EC 3.5.1.-, 2.8.2.8]
Hsepi (105667459): D-glucuronyl C5-epimerase B isoform X1 [K01793; EC 5.1.3.17]
105679797: heparin sulfate O-sulfotransferase-like [K02513; EC 2.8.2.-]
Hs6st (105670440): LOW QUALITY PROTEIN: heparan-sulfate 6-O-sulfotransferase 2 [K02514; EC 2.8.2.-]
Hs3st-B (105678665): heparan sulfate glucosamine 3-O-sulfotransferase 6 [K07809; EC 2.8.2.30]
Hs3st-A (105677087): heparan sulfate glucosamine 3-O-sulfotransferase 5 [K08104; EC 2.8.2.23]

This pathway is Glycosaminoglycan biosynthesis - heparan sulfate / heparin - Linepithema humile (Argentine ant).
KEGG pathway lhu00534
Class: Metabolism > Glycan biosynthesis and metabolism

Modules complete in this genome
Glycosaminoglycan biosynthesis, linkage tetrasaccharide (M00057)
Glycosaminoglycan biosynthesis, heparan sulfate backbone (M00059)
